Path2Models BMID000000140759: Caffeine metabolism
Organism: Drosophila virilis
6 reactions and 2 genes.
The model assigns no subsystems; reactions are grouped by the KEGG pathway of their KEGG reaction, so a group may be only a fragment of its pathway. Arrows are two-way because the pipeline did not curate directions.

reaction | equation | compartment | EC | gene rule | PMID
MNXR57964_i: 1-methylxanthine:oxygen oxidoreductase | hydrogen peroxide + 1-methyluric acid <-> 1-methyl-7H-xanthine + H2O + dioxygen | intracellular | 1.17.3.2 | ry | -
MNXR60597_i: R07981 | 2 H2O + 1,3,7-trimethyluric acid + dioxygen <-> CO(2) + hydrogen peroxide + 3,6,8-Trimethylallantoin | intracellular | 1.7.3.3 | LOC6632471 | -
MNXR60596_i: 3,7-dimethylxanthine:oxygen oxidoreductase | H2O + dioxygen + theobromine <-> hydrogen peroxide + 3,7-dimethyluric acid | intracellular | 1.17.3.2 | ry | -
MNXR17728_i: 7-methylxanthine:oxygen oxidoreductase | H2O + dioxygen + 7-methylxanthine <-> hydrogen peroxide + 7-methylurate | intracellular | 1.17.3.2 | ry | -
MNXR60595_i: 1,7-dimethylxanthine:oxygen oxidoreductase | H2O + dioxygen + 1,7-dimethylxanthine <-> hydrogen peroxide + 1,7-dimethyluric acid | intracellular | 1.17.3.2 | ry | -
MNXR60582_i: R07945 | 1,7-dimethylxanthine <-> 1,7-dimethyluric acid | intracellular | 1.14.14.1 | ry | -

Genes: ry, LOC6632471